Pentose phosphate pathway in Lichenicoccus roseus

Class: Carbohydrate degradation. Proteins placed by automatic annotation (unreviewed entries).

Sub-pathway: D-ribose 5-phosphate from D-ribulose 5-phosphate (non-oxidative stage)
Step 1 of 1: ribose-5-phosphate isomerase (EC 5.3.1.6). Genes: rpiA (FE263_12585, A0A5R9J8R9)
  aldehydo-D-ribose 5-phosphate = D-ribulose 5-phosphate [RHEA:14657]

Sub-pathway: D-glyceraldehyde 3-phosphate and beta-D-fructose 6-phosphate from D-ribose 5-phosphate and D-xylulose 5-phosphate (non-oxidative stage)
Step 2 of 3: transaldolase (EC 2.2.1.2). Genes: tal (FE263_12615, A0A5R9J9D4)
  D-sedoheptulose 7-phosphate + D-glyceraldehyde 3-phosphate = D-erythrose 4-phosphate + beta-D-fructose 6-phosphate [RHEA:17053]

Sub-pathway: D-ribulose 5-phosphate from D-glucose 6-phosphate (oxidative stage)
Step 1 of 3: glucose-6-phosphate dehydrogenase (NADP(+)) (EC 1.1.1.49); glucose-6-phosphate dehydrogenase [NAD(P)(+)] (EC 1.1.1.363). Genes: zwf (FE263_12605, A0A5R9J2X2), zwf (FE263_08435, A0A5R9J8U1), zwf (FE263_09155, A0A5R9JGV6)
  D-glucose 6-phosphate + NADP(+) = 6-phospho-D-glucono-1,5-lactone + NADPH + H(+) [RHEA:15841]
Step 2 of 3: 6-phosphogluconolactonase (EC 3.1.1.31). Genes: pgl (FE263_12590, A0A5R9J342)
  6-phospho-D-glucono-1,5-lactone + H2O = 6-phospho-D-gluconate + H(+) [RHEA:12556]
Step 3 of 3: phosphogluconate dehydrogenase (NADP(+)-dependent, decarboxylating) (EC 1.1.1.44). Genes: gndA (FE263_04395, A0A5R9JBR1)
  6-phospho-D-gluconate + NADP(+) = D-ribulose 5-phosphate + CO2 + NADPH [RHEA:10116]

Not placed at a step:
Other members. Genes: gnd (FE263_12610, A0A5R9J2W7)
